Energy Metabolism in Streptomyces lincolnensis NRRL 2936
Subsystem of EMBL GEMs Streptomyces lincolnensis NRRL 2936, a genome-scale metabolic model of Streptomyces lincolnensis NRRL 2936. It holds 4 reactions and 4 genes.
The model file names no subsystems; reactions are grouped by the subsystem or pathway that their identifiers have in BiGG, VMH, KEGG or MetaCyc, so a group may be only a fragment of its pathway.

1. Menaquinone:FAD oxidoreductase
   FADH2 + Menaquinone 8 → FAD + Menaquinol 8  (cytosol)
   Genes: SLINC_RS06175 and SLINC_RS24325 and SLINC_RS39575

2. Flavodoxin : nadp reductase
   2 Flavodoxin reduced + H+ + NADH + 2 NADP+ ⇌ 2 Flavodoxin semi oxidized + NAD+ + 2 NADPH  (cytosol)

3. NAD:FAD oxidoreductase
   FADH2 + 2 NAD+ + Ferredoxin (reduced form 4:2) ⇌ FAD + 2 NADH + Ferredoxin (oxidized form 4:2)  (cytosol)
   Genes: SLINC_RS06175 and SLINC_RS39575

4. NADH dehydrogenase
   3 H+ [cytosol] + NADH [cytosol] + Ubiquinone [cytosol] → NAD+ [cytosol] + 2 H+ [extracellular space] + Ubiquinol [cytosol]
   Genes: SLINC_RS36990

Genes: SLINC_RS06175, SLINC_RS24325, SLINC_RS39575, SLINC_RS36990